DTMP biosynthesis via salvage pathway in Marivita geojedonensis

Class: Pyrimidine metabolism. Proteins placed by automatic annotation (unreviewed entries).

Sub-pathway: dTMP from thymine
Step 1 of 2: thymidine phosphorylase (EC 2.4.2.4); pyrimidine-nucleoside phosphorylase (EC 2.4.2.2). Genes: deoA (MGEO_08055, A0A1X4NMG7)
  thymidine + phosphate = 2-deoxy-alpha-D-ribose 1-phosphate + thymine [RHEA:16037]
